AMP biosynthesis via de novo pathway in Phyllobacterium zundukense

Class: Purine metabolism. Proteins placed by automatic annotation (unreviewed entries).

Sub-pathway: AMP from IMP
Step 1 of 2: adenylosuccinate synthase (EC 6.3.4.4). Genes: purA (B5P45_08290, A0A2N9W135)
  IMP + L-aspartate + GTP = N(6)-(1,2-dicarboxyethyl)-AMP + GDP + phosphate + 2 H(+) [RHEA:15753]
Step 2 of 2: adenylosuccinate lyase (EC 4.3.2.2). Genes: B5P45_17010 (A0A2N9VVU5)
  (2S)-2-[5-amino-1-(5-phospho-beta-D-ribosyl)imidazole-4-carboxamido]succinate = 5-amino-1-(5-phospho-beta-D-ribosyl)imidazole-4-carboxamide + fumarate [RHEA:23920]
  N(6)-(1,2-dicarboxyethyl)-AMP = fumarate + AMP [RHEA:16853]
